L-tryptophan biosynthesis in Microbotryum silenes-dioicae

Class: Amino-acid biosynthesis. Proteins placed by automatic annotation (unreviewed entries).

Sub-pathway: L-tryptophan from chorismate
Step 4 of 5: indole-3-glycerol-phosphate synthase (EC 4.1.1.48); phosphoribosylanthranilate isomerase (EC 5.3.1.24); anthranilate synthase (EC 4.1.3.27). Genes: BQ5605_C002g01203 (BQ5605_C002G01203, A0A2X0LY65)
  1-(2-carboxyphenylamino)-1-deoxy-D-ribulose 5-phosphate + H(+) = (1S,2R)-1-C-(indol-3-yl)glycerol 3-phosphate + CO2 + H2O [RHEA:23476]
  N-(5-phospho-beta-D-ribosyl)anthranilate = 1-(2-carboxyphenylamino)-1-deoxy-D-ribulose 5-phosphate [RHEA:21540]
  chorismate + L-glutamine = anthranilate + pyruvate + L-glutamate + H(+) [RHEA:21732]
Step 5 of 5: tryptophan synthase (EC 4.2.1.20). Genes: BQ5605_C021g09262 (BQ5605_C021G09262, A0A2X0N619)
  (1S,2R)-1-C-(indol-3-yl)glycerol 3-phosphate + L-serine = D-glyceraldehyde 3-phosphate + L-tryptophan + H2O [RHEA:10532]
